Proline biosynthesis I

Organism: Juglans regia
Source: Plant Reactome R-JRE-1119631; GO: L-proline biosynthetic process (GO:0055129)

Inferred computationally, by protein orthology, from the curated rice pathway; names of forms and residue numbers follow that pathway's proteins.

Parent pathway: Amino acid biosynthesis

Steps, following the curated links (steps without a link are placed after those that make their inputs):

Step 1. glutamate 5-kinase
Reaction: L-Glu + ATP → L-glutamate-5-phosphate + ADP
Takes place in: cytosol
Catalysed by: Homologues of Glutamate 5-kinase/Glutamate-5-semialdehyde dehydrogenase (LOC_OS05G38150), glutamate 5-kinase activity (EC 2.7.2.11)
Where:
  L-Glu = L-glutamate(1-)
  L-glutamate-5-phosphate = L-gamma-glutamyl phosphate
  Homologues of Glutamate 5-kinase/Glutamate-5-semialdehyde dehydrogenase (LOC_OS05G38150) = any of LOC109004862, LOC108990701
Follows, from another pathway: Glutaminase (in Citrulline biosynthesis)
Next: step 2

Step 2. glutamate-5-semialdehyde dehydrogenase
Reaction: L-glutamate-5-phosphate + NADPH + H+ → L-Glu5S + Pi + NADP+
Takes place in: cytosol
Catalysed by: Homologues of Glutamate 5-kinase/Glutamate-5-semialdehyde dehydrogenase (LOC_OS05G38150), glutamate-5-semialdehyde dehydrogenase (NADP+) activity (EC 1.2.1.41)
Where:
  L-Glu5S = L-glutamic 5-semialdehyde zwitterion
Leads on, in another pathway, to: ornithine aminotransferase (in Proline biosynthesis V (from arginine)); ornithine aminotransferase (L-glutamate-5-semialdehyde to L-ornithine) (in Citrulline biosynthesis)

Step 3. pyrroline-5-carboxylate reductase
Reaction: 1PYR-5COOH + NAD(P)H + H+ → L-Pro + NAD(P)+
Takes place in: cytosol
Catalysed by: LOC108988414, pyrroline-5-carboxylate reductase activity (EC 1.5.1.2)
Where:
  1PYR-5COOH = (S)-1-pyrroline-5-carboxylate
  NAD(P)H = any of NADH, NADPH
  L-Pro = L-proline zwitterion
  NAD(P)+ = any of NAD+, NADP+

Members (3): LOC108988414, LOC108990701, LOC109004862